Regulon: Eucgr.H04693 targets
Species: Eucalyptus grandis
Database: PlantRegMap
Method: promoter scan with the factor's binding motif, no further support

Genes with the motif in their promoter (216):
Eucgr.A00091, Eucgr.A00710, Eucgr.A00899, Eucgr.A00972, Eucgr.A00999, Eucgr.A01030, Eucgr.A01143, Eucgr.A01785, Eucgr.A01959, Eucgr.A02047, Eucgr.A02168, Eucgr.A02344, Eucgr.A02670, Eucgr.B00118, Eucgr.B00168, Eucgr.B00652, Eucgr.B01497, Eucgr.B01501, Eucgr.B01517, Eucgr.B01557, Eucgr.B02462, Eucgr.B02669, Eucgr.B02760, Eucgr.B03099, Eucgr.B03156,
Eucgr.B03208, Eucgr.B03247, Eucgr.B03252, Eucgr.B03707, Eucgr.B03742, Eucgr.B03792, Eucgr.C00018, Eucgr.C00236, Eucgr.C00320, Eucgr.C00401, Eucgr.C00441, Eucgr.C00585, Eucgr.C00668, Eucgr.C00827, Eucgr.C00898, Eucgr.C02200, Eucgr.C02226, Eucgr.C02232, Eucgr.C02515, Eucgr.C02659, Eucgr.C02860, Eucgr.C02897, Eucgr.C03152, Eucgr.C03378, Eucgr.C03400,
Eucgr.C03701, Eucgr.C04033, Eucgr.C04176, Eucgr.C04248, Eucgr.D00042, Eucgr.D00200, Eucgr.D00201, Eucgr.D00206, Eucgr.D00276, Eucgr.D00455, Eucgr.D00459, Eucgr.D00746, Eucgr.D01052, Eucgr.D01309, Eucgr.D01914, Eucgr.D02121, Eucgr.D02156, Eucgr.D02347, Eucgr.D02514, Eucgr.D02568, Eucgr.D02659, Eucgr.E00427, Eucgr.E00625, Eucgr.E00645, Eucgr.E00879,
Eucgr.E00996, Eucgr.E01232, Eucgr.E01408, Eucgr.E01872, Eucgr.E01921, Eucgr.E01963, Eucgr.E02654, Eucgr.E03316, Eucgr.E03441, Eucgr.F00016, Eucgr.F00119, Eucgr.F00277, Eucgr.F00374, Eucgr.F00405, Eucgr.F00443, Eucgr.F00508, Eucgr.F00783, Eucgr.F00829, Eucgr.F01074, Eucgr.F01164, Eucgr.F01217, Eucgr.F01403, Eucgr.F01470, Eucgr.F01531, Eucgr.F01956,
Eucgr.F01991, Eucgr.F02090, Eucgr.F02435, Eucgr.F02509, Eucgr.F02510, Eucgr.F02892, Eucgr.F02967, Eucgr.F02983, Eucgr.F03227, Eucgr.F03393, Eucgr.F03436, Eucgr.F03540, Eucgr.F03722, Eucgr.F03745, Eucgr.F03800, Eucgr.F04008, Eucgr.F04285, Eucgr.G00091, Eucgr.G00323, Eucgr.G00718, Eucgr.G01336, Eucgr.G01426, Eucgr.G01525, Eucgr.G01818, Eucgr.G02105,
Eucgr.G02233, Eucgr.G02346, Eucgr.G02830, Eucgr.G03345, Eucgr.G03353, Eucgr.H00158, Eucgr.H00707, Eucgr.H00850, Eucgr.H01159, Eucgr.H01389, Eucgr.H02483, Eucgr.H02582, Eucgr.H02969, Eucgr.H02972, Eucgr.H03100, Eucgr.H03195, Eucgr.H03202, Eucgr.H03652, Eucgr.H04066, Eucgr.H04227, Eucgr.H04380, Eucgr.H04571, Eucgr.H04576, Eucgr.H04884, Eucgr.H05019,
Eucgr.I00331, Eucgr.I00335, Eucgr.I00419, Eucgr.I00440, Eucgr.I01008, Eucgr.I01138, Eucgr.I01217, Eucgr.I01579, Eucgr.I01657, Eucgr.I01972, Eucgr.I01977, Eucgr.I02512, Eucgr.I02632, Eucgr.I02660, Eucgr.I02661, Eucgr.I02787, Eucgr.J00331, Eucgr.J00857, Eucgr.J00872, Eucgr.J00898, Eucgr.J01054, Eucgr.J01345, Eucgr.J01491, Eucgr.J01895, Eucgr.J02168,
Eucgr.J02208, Eucgr.J02369, Eucgr.J02671, Eucgr.J02971, Eucgr.J02978, Eucgr.K00198, Eucgr.K00202, Eucgr.K00237, Eucgr.K00951, Eucgr.K00961, Eucgr.K01230, Eucgr.K01275, Eucgr.K01328, Eucgr.K01330, Eucgr.K01431, Eucgr.K01624, Eucgr.K01742, Eucgr.K02113, Eucgr.K02490, Eucgr.K02496, Eucgr.K02588, Eucgr.K02697, Eucgr.K03288, Eucgr.K03500, Eucgr.L00369,
Eucgr.L00378, Eucgr.L00462, Eucgr.L00538, Eucgr.L00646, Eucgr.L01058, Eucgr.L01125, Eucgr.L01859, Eucgr.L02047, Eucgr.L02210, Eucgr.L02343, Eucgr.L02512, Eucgr.L02684, Eucgr.L03010, Eucgr.L03383, Eucgr.L03473, Eucgr.L03481
